A KEGG organism pathway
Organism: Leishmania mexicana (Eukaryotes > Protists > Euglenozoa > Kinetoplasts)
Projected from a reference pathway through KEGG orthologs, so not all of it need apply to this organism.
Only part of this genome's gene assignments is listed here.

## Reactions
* Palmitoyl-CoA => 3-Oxostearoyl-CoA + CO2 + CoA. Malonyl-CoA + Palmitoyl-CoA <=> 3-Oxostearoyl-CoA + CoA + CO2 (R07758, EC 2.3.1.199). Catalysed by elongation of very long chain fatty acids protein 6: LMXM_14_0640, LMXM_14_0660, LMXM_14_0680, LMXM_14_0690, LMXM_14_0740.
* 3-Oxostearoyl-CoA + NADPH + H+ => NADP+ + 3-Hydroxyoctadecanoyl-CoA. 3-Oxostearoyl-CoA + NADPH + H+ <=> 3-Hydroxyoctadecanoyl-CoA + NADP+ (R07759, EC 1.1.1.330). Catalysed by 17beta-estradiol 17-dehydrogenase / very-long-chain 3-oxoacyl-CoA reductase: LMXM_33_0010.
* 3-Hydroxyoctadecanoyl-CoA => (2E)-Octadecenoyl-CoA. 3-Hydroxyoctadecanoyl-CoA <=> (2E)-Octadecenoyl-CoA + H2O (R07760, EC 4.2.1.134). Catalysed by very-long-chain (3R)-3-hydroxyacyl-CoA dehydratase: LMXM_05_0280.
* NADPH + H+ + (2E)-Octadecenoyl-CoA => Stearoyl-CoA. (2E)-Octadecenoyl-CoA + NADPH + H+ <=> Stearoyl-CoA + NADP+ (R07761, EC 1.3.1.93). Catalysed by very-long-chain enoyl-CoA reductase: LMXM_25_1770.
* Stearoyl-CoA => Oleoyl-CoA. Stearoyl-CoA + 2 Ferrocytochrome b5 + Oxygen + 2 H+ <=> Oleoyl-CoA + 2 Ferricytochrome b5 + 2 H2O (R02222, EC 1.14.19.1). Catalysed by stearoyl-CoA desaturase (Delta-9 desaturase): LMXM_14_0510, LMXM_24_2250.
* Links Oleoyl-CoA and Linoleoyl-CoA. Oleoyl-CoA + 2 Ferrocytochrome b5 + Oxygen + 2 H+ <=> Linoleoyl-CoA + 2 Ferricytochrome b5 + 2 H2O (R11043, EC 1.14.19.6). Catalysed by omega-6 fatty acid desaturase / acyl-lipid omega-6 desaturase (Delta-12 desaturase): LMXM_32_3270.
* Palmitoyl-CoA => Palmitoleoyl-CoA. Palmitoyl-CoA + 2 Ferrocytochrome b5 + Oxygen + 2 H+ <=> Palmitoleoyl-CoA + 2 Ferricytochrome b5 + 2 H2O (R12173, EC 1.14.19.1). Catalysed by stearoyl-CoA desaturase (Delta-9 desaturase): LMXM_14_0510, LMXM_24_2250.

## Other genes on the map
* LMXM_31_1160: long chain polyunsaturated fatty acid elongation enzyme-like protein [K10249; EC 2.3.1.199]

Name of this pathway: Biosynthesis of unsaturated fatty acids - Leishmania mexicana
KEGG pathway lmi01040
Class: Metabolism > Lipid metabolism

## Modules complete in this genome
* Fatty acid elongation in endoplasmic reticulum (M00415)
